Organism: Secundilactobacillus silagincola. Proteins placed by automatic annotation (unreviewed entries).

Sub-pathway: malonyl-CoA from acetyl-CoA
Step 1 of 1: acetyl-CoA carboxytransferase (EC 2.1.3.15). Genes: accA (IWT5_00940, A0A1Z5J1L3), accD (IWT5_00939, A0A1Z5J1Y4)
  N(6)-carboxybiotinyl-L-lysyl-[protein] + acetyl-CoA = N(6)-biotinyl-L-lysyl-[protein] + malonyl-CoA [RHEA:54728]

Pathway: malonyl-CoA biosynthesis (lipid metabolism) in Secundilactobacillus silagincola.
